Receptor: ROR1
Organism: Gallus gallus

Ligands in cell-cell communication lists:
1. PTN (Pleiotrophin): listed by ConnectomeDB2025; inferred from the human pair; PMID 36178190
2. WNT5A: listed by ConnectomeDB2025; inferred from the human pair; PMID 18287027